A KEGG organism pathway
Organism: Enterobacter roggenkampii DSM 16690 (Prokaryotes > Bacteria > Enterobacteria > Enterobacter)
Genes are placed on KEGG's reference pathway by orthology. The organism may not use every step.

[Genes]
  BFV67_13685: flagellin [K02406]
  BFV67_05430: fimbrial protein [K07345]
  BFV67_05445: sugar transporter [K07345]
  BFV67_06415: ferrous iron transporter B [K07345]
  BFV67_06430: ferrous iron transporter B [K07345]
  BFV67_18175: F17 fimbrial protein [K07345]
  BFV67_18190: fimbrial protein [K07345]
  BFV67_18995: fimbrial protein [K07345]
  BFV67_19020: fimbrial protein [K07345]

The pathway described above: Shigellosis - Enterobacter roggenkampii DSM 16690
KEGG pathway ern05131
Class: Human Diseases > Infectious disease: bacterial
